Organism: Durio zibethinus. Proteins placed by automatic annotation (unreviewed entries).

Member: molybdopterin-synthase adenylyltransferase (EC 2.7.7.80); molybdopterin synthase sulfurtransferase (EC 2.8.1.11). Genes: LOC111275652 (A0A6P5WLJ3), LOC111287972 (A0A6P5Y314)
  [molybdopterin-synthase sulfur-carrier protein]-C-terminal Gly-Gly + ATP + H(+) = [molybdopterin-synthase sulfur-carrier protein]-C-terminal Gly-Gly-AMP + diphosphate [RHEA:43616]
  [molybdopterin-synthase sulfur-carrier protein]-C-terminal Gly-Gly-AMP + S-sulfanyl-L-cysteinyl-[cysteine desulfurase] + AH2 = [molybdopterin-synthase sulfur-carrier protein]-C-terminal-Gly-aminoethanethioate + L-cysteinyl-[cysteine desulfurase] + A + AMP + 2 H(+) [RHEA:48612]
Member: tRNA carboxymethyluridine synthase (EC 2.3.1.311). Genes: LOC111313646 (A0A6P6AYU5)
  uridine(34) in tRNA + acetyl-CoA + S-adenosyl-L-methionine + H2O = 5-(carboxymethyl)uridine(34) in tRNA + 5'-deoxyadenosine + L-methionine + CoA + 2 H(+) [RHEA:61020]
Other members. Genes: LOC111293994 (A0A6P5YQN8), LOC111296026 (A0A6P5YZR6), LOC111304664 (A0A6P5ZXE9), LOC111305750 (A0A6P6A2P7), LOC111310270 (A0A6P6AKD9), LOC111311506 (A0A6P6AP61), LOC111312877 (A0A6P6AWY5), LOC111313821 (A0A6P6AZH4)

Pathway: 5-methoxycarbonylmethyl-2-thiouridine-tRNA biosynthesis (trna modification) in Durio zibethinus.
